# Protein translocation > chloroplast > thylakoid membrane SRP insertion system > SRP43-SRP54 transit complex

Organism: Oryza sativa Japonica Group
Source: MapMan bin assignment (MapMan store resource 541)

Protein translocation > chloroplast > thylakoid membrane SRP insertion system > SRP43-SRP54 transit complex > component cpSRP43 (1):
- LOC4331514 (probable signal recognition particle 43 kDa protein, chloroplastic)

Protein translocation > chloroplast > thylakoid membrane SRP insertion system > SRP43-SRP54 transit complex > component cpSRP54 (1):
LOC4349809

Identifier: 23.1.7.3
Parent bin: Protein translocation > chloroplast > thylakoid membrane SRP insertion system
Child terms with annotated genes: Protein translocation > chloroplast > thylakoid membrane SRP insertion system > SRP43-SRP54 transit complex > component cpSRP43 (1); Protein translocation > chloroplast > thylakoid membrane SRP insertion system > SRP43-SRP54 transit complex > component cpSRP54 (1)
